Protein lipoylation via exogenous pathway in Vibrio ziniensis

Class: Protein modification. Proteins placed by automatic annotation (unreviewed entries).

Sub-pathway: protein N(6)-(lipoyl)lysine from lipoate
Step 1 of 2: lipoate--protein ligase (EC 6.3.1.20). Genes: lplA (G5S32_17620, A0A6G7CNT5)
  L-lysyl-[lipoyl-carrier protein] + (R)-lipoate + ATP = N(6)-[(R)-lipoyl]-L-lysyl-[lipoyl-carrier protein] + AMP + diphosphate + H(+) [RHEA:49288]
